MapMan bin: Protein modification > lipidation > glycophosphatidylinositol (GPI) anchor addition > GPI remodeling > ethanolamine phosphate transferase (PGAP5)
Species: Chenopodium quinoa
Database: MapMan bin assignment (MapMan store resource 546)
Identifier: 18.3.4.3.1
Parent bin: Protein modification > lipidation > glycophosphatidylinositol (GPI) anchor addition > GPI remodeling

Genes assigned to this bin (3):
- aur62001377-ra
- aur62025593-ra
- aur62044064-ra
